A KEGG organism pathway
Organism: Petrocella atlantisensis (Prokaryotes > Bacteria > Clostridia > Petrocella)
Derived from the reference map by orthology, which does not show that the pathway is active here.

## Reaction sequence 1 (genes listed for only part of it)
1) GTP => Formamidopyrimidine nucleoside triphosphate. GTP + H2O <=> Formamidopyrimidine nucleoside triphosphate (R00428, EC 3.5.4.16). Catalysed by GTP cyclohydrolase IA: folE (PATL70BA_0622).
2) Formamidopyrimidine nucleoside triphosphate => 2,5-Diaminopyrimidine nucleoside triphosphate. Formamidopyrimidine nucleoside triphosphate + H2O <=> 2,5-Diaminopyrimidine nucleoside triphosphate + Formate (R05046, EC 3.5.4.16). Catalysed by GTP cyclohydrolase IA: folE.
3) 2,5-Diaminopyrimidine nucleoside triphosphate <=> 2,5-Diamino-6-(5'-triphosphoryl-3',4'-trihydroxy-2'-oxopentyl)-amino-4-oxopyrimidine (R05048, EC 3.5.4.16). Catalysed by GTP cyclohydrolase IA: folE.
4) 2,5-Diamino-6-(5'-triphosphoryl-3',4'-trihydroxy-2'-oxopentyl)-amino-4-oxopyrimidine => 7,8-Dihydroneopterin 3'-triphosphate. 7,8-Dihydroneopterin 3'-triphosphate + H2O <=> 2,5-Diamino-6-(5'-triphosphoryl-3',4'-trihydroxy-2'-oxopentyl)-amino-4-oxopyrimidine (R04639, EC 3.5.4.16). Catalysed by GTP cyclohydrolase IA: folE.
5) 7,8-Dihydroneopterin 3'-triphosphate => Dihydroneopterin phosphate. Reaction R04638. No gene is listed for this step.
6) Dihydroneopterin phosphate => 7,8-Dihydroneopterin. Reaction R04621. No gene is listed for this step.
7) 7,8-Dihydroneopterin => 6-(Hydroxymethyl)-7,8-dihydropterin. 7,8-Dihydroneopterin <=> Glycolaldehyde + 6-(Hydroxymethyl)-7,8-dihydropterin (R03504, EC 4.1.2.25). Catalysed by dihydroneopterin aldolase / 2-amino-4-hydroxy-6-hydroxymethyldihydropteridine diphosphokinase: PATL70BA_0616.
8) 6-(Hydroxymethyl)-7,8-dihydropterin => 6-Hydroxymethyl-7,8-dihydropterin diphosphate. ATP + 6-(Hydroxymethyl)-7,8-dihydropterin <=> AMP + 6-Hydroxymethyl-7,8-dihydropterin diphosphate (R03503, EC 2.7.6.3). Catalysed by dihydroneopterin aldolase / 2-amino-4-hydroxy-6-hydroxymethyldihydropteridine diphosphokinase: PATL70BA_0616.
9) From the product of step 7: 6-(Hydroxymethyl)-7,8-dihydropterin => Dihydropteroate. 6-(Hydroxymethyl)-7,8-dihydropterin + 4-Aminobenzoate <=> Dihydropteroate + H2O (R03066, EC 2.5.1.15). Catalysed by dihydropteroate synthase: folP (PATL70BA_0617).
10) From the product of step 8: 6-Hydroxymethyl-7,8-dihydropterin diphosphate => Dihydropteroate. 6-Hydroxymethyl-7,8-dihydropterin diphosphate + 4-Aminobenzoate <=> Diphosphate + Dihydropteroate (R03067, EC 2.5.1.15). Catalysed by dihydropteroate synthase: folP.
11) Dihydropteroate => Dihydrofolate. ATP + Dihydropteroate + L-Glutamate <=> ADP + Orthophosphate + Dihydrofolate (R02237, EC 6.3.2.12, 6.3.2.17). Catalysed by dihydrofolate synthase / folylpolyglutamate synthase: PATL70BA_0950, PATL70BA_1548.
12) Dihydrofolate <=> Tetrahydrofolate. Tetrahydrofolate + NAD+ <=> Dihydrofolate + NADH + H+ (R00936, EC 1.5.1.3). Catalysed by dihydrofolate reductase: PATL70BA_0601. Alternatively: Tetrahydrofolate + NADP+ <=> Dihydrofolate + NADPH + H+ (R00939, EC 1.5.1.3). Catalysed by dihydrofolate reductase: PATL70BA_0601.

## Further reactions
GTP => 2,5-Diamino-6-(5-phospho-D-ribosylamino)pyrimidin-4(3H)-one. GTP + 4 H2O <=> Formate + 2,5-Diamino-6-(5-phospho-D-ribosylamino)pyrimidin-4(3H)-one + 2 Orthophosphate (R00425, EC 3.5.4.25). Catalysed by 3,4-dihydroxy 2-butanone 4-phosphate synthase / GTP cyclohydrolase II: ribBA (PATL70BA_2580).
GTP => (8S)-3',8-Cyclo-7,8-dihydroguanosine 5'-triphosphate. GTP + S-Adenosyl-L-methionine + Reduced acceptor <=> (8S)-3',8-Cyclo-7,8-dihydroguanosine 5'-triphosphate + 5'-Deoxyadenosine + L-Methionine + Acceptor (R09394, EC 4.1.99.22). Catalysed by GTP 3',8-cyclase: moaA (PATL70BA_0754).
(8S)-3',8-Cyclo-7,8-dihydroguanosine 5'-triphosphate => Precursor Z. (8S)-3',8-Cyclo-7,8-dihydroguanosine 5'-triphosphate + H2O <=> Precursor Z + Diphosphate (R11372, EC 4.6.1.17). Catalysed by cyclic pyranopterin monophosphate synthase: moaC (PATL70BA_0753).
Adenylated molybdopterin => Molybdoenzyme molybdenum cofactor. Adenylated molybdopterin + Molybdate <=> Molybdoenzyme molybdenum cofactor + AMP + H2O (R09735, EC 2.10.1.1). Catalysed by molybdopterin molybdotransferase: PATL70BA_0755, PATL70BA_0756, PATL70BA_2909.
4-(beta-D-Ribofuranosyl)aniline 5'-phosphate + 6-Hydroxymethyl-7,8-dihydropterin diphosphate => N-[(7,8-Dihydropterin-6-yl)methyl]-4-(beta-D-ribofuranosyl)aniline 5'-phosphate. 6-Hydroxymethyl-7,8-dihydropterin diphosphate + 4-(beta-D-Ribofuranosyl)aniline 5'-phosphate <=> N-[(7,8-Dihydropterin-6-yl)methyl]-4-(beta-D-ribofuranosyl)aniline 5'-phosphate + Diphosphate (R10339, EC 2.5.1.105). Catalysed by 7,8-dihydropterin-6-yl-methyl-4-(beta-D-ribofuranosyl)aminobenzene 5'-phosphate synthase: PATL70BA_1111.
Dihydrofolate <=> Folate. Dihydrofolate + NAD+ <=> Folate + NADH + H+ (R02235, EC 1.5.1.3). Catalysed by dihydrofolate reductase: PATL70BA_0601.
Folate => Tetrahydrofolate. Tetrahydrofolate + 2 NAD+ <=> Folate + 2 NADH + 2 H+ (R00937, EC 1.5.1.3). Catalysed by dihydrofolate reductase: PATL70BA_0601.
Tetrahydrofolate <=> THF-L-glutamate. ATP + Tetrahydrofolate + L-Glutamate <=> ADP + Orthophosphate + THF-L-glutamate (R00942, EC 6.3.2.17). Catalysed by dihydrofolate synthase / folylpolyglutamate synthase: PATL70BA_0950, PATL70BA_1548.
Folate => Tetrahydrofolate. Tetrahydrofolate + 2 NADP+ <=> Folate + 2 NADPH + 2 H+ (R00940, EC 1.5.1.3). Catalysed by dihydrofolate reductase: PATL70BA_0601.
Dihydrofolate <=> Folate. Dihydrofolate + NADP+ <=> Folate + NADPH + H+ (R02236, EC 1.5.1.3). Catalysed by dihydrofolate reductase: PATL70BA_0601.
7,8-Dihydrobiopterin => Tetrahydrobiopterin. Tetrahydrobiopterin + NADP+ <=> 7,8-Dihydrobiopterin + NADPH + H+ (R11765, EC 1.5.1.3). Catalysed by dihydrofolate reductase: PATL70BA_0601.
Molybdoenzyme molybdenum cofactor => Cytidylyl molybdenum cofactor. Molybdoenzyme molybdenum cofactor + CTP <=> Cytidylyl molybdenum cofactor + Diphosphate (R11582, EC 2.7.7.76). Catalysed by molybdenum cofactor cytidylyltransferase: PATL70BA_2718.
Chorismate => 4-Amino-4-deoxychorismate. Chorismate + L-Glutamine <=> 4-Amino-4-deoxychorismate + L-Glutamate (R01716, EC 2.6.1.85). Catalysed by para-aminobenzoate synthetase component II: pabA (PATL70BA_0621); para-aminobenzoate synthetase component I: pabB (PATL70BA_0620).
4-Amino-4-deoxychorismate => 4-Aminobenzoate. 4-Amino-4-deoxychorismate <=> 4-Aminobenzoate + Pyruvate (R05553, EC 4.1.3.38). Catalysed by 4-amino-4-deoxychorismate lyase: PATL70BA_0619.
THF-polyglutamate <=> THF-polyglutamate. ATP + THF-polyglutamate(n) + L-Glutamate <=> ADP + Orthophosphate + THF-polyglutamate(n+1) (R04241, EC 6.3.2.17). Catalysed by dihydrofolate synthase / folylpolyglutamate synthase: PATL70BA_0950, PATL70BA_1548.

This pathway is Folate biosynthesis - Petrocella atlantisensis.
KEGG pathway cbar00790
Class: Metabolism > Metabolism of cofactors and vitamins
